# Valine, leucine and isoleucine biosynthesis - Methylocystis iwaonis
KEGG pathway miwa00290
Organism: Methylocystis iwaonis (Prokaryotes > Bacteria > Alphaproteobacteria > Methylocystis)
Projected from a reference pathway through KEGG orthologs, so not all of it need apply to this organism.
Class: Metabolism > Amino acid metabolism

[Valine/isoleucine biosynthesis, pyruvate => valine / 2-oxobutanoate => isoleucine (module M00019, complete in this genome)]
Step 1: Pyruvate => (S)-2-Acetolactate. (S)-2-Acetolactate + CO2 <=> 2 Pyruvate (R00226, EC 2.2.1.6). Catalysed by acetolactate synthase I/II/III large subunit: SS37A_00960, ilvG (SS37A_13240); acetolactate synthase I/III small subunit: ilvH (SS37A_00950).
Step 2: (S)-2-Acetolactate <=> 3-Hydroxy-3-methyl-2-oxobutanoic acid (R05071, EC 1.1.1.86). Catalysed by ketol-acid reductoisomerase: ilvC (SS37A_00940).
Step 3: 3-Hydroxy-3-methyl-2-oxobutanoic acid <=> (R)-2,3-Dihydroxy-3-methylbutanoate. (R)-2,3-Dihydroxy-3-methylbutanoate + NADP+ <=> 3-Hydroxy-3-methyl-2-oxobutanoic acid + NADPH + H+ (R04440, EC 1.1.1.86). Catalysed by ketol-acid reductoisomerase: ilvC.
- Alternative to steps 2-3: (S)-2-Acetolactate => (R)-2,3-Dihydroxy-3-methylbutanoate. (R)-2,3-Dihydroxy-3-methylbutanoate + NADP+ <=> (S)-2-Acetolactate + NADPH + H+ (R04439, EC 1.1.1.86). Catalysed by ketol-acid reductoisomerase: ilvC.
Step 4: (R)-2,3-Dihydroxy-3-methylbutanoate => 3-Methyl-2-oxobutanoic acid. (R)-2,3-Dihydroxy-3-methylbutanoate <=> 3-Methyl-2-oxobutanoic acid + H2O (R04441, EC 4.2.1.9). Catalysed by dihydroxy-acid dehydratase: ilvD (SS37A_21040).
Step 5: 3-Methyl-2-oxobutanoic acid => L-Valine. L-Valine + 2-Oxoglutarate <=> 3-Methyl-2-oxobutanoic acid + L-Glutamate (R01214, EC 2.6.1.42). Catalysed by branched-chain amino acid aminotransferase: ilvE (SS37A_13230), SS37A_19560.
Step 6: New starting compound: 2-Oxobutanoate => (S)-2-Aceto-2-hydroxybutanoate. Pyruvate + 2-Oxobutanoate <=> (S)-2-Aceto-2-hydroxybutanoate + CO2 (R08648, EC 2.2.1.6). Catalysed by acetolactate synthase I/II/III large subunit: SS37A_00960, ilvG; acetolactate synthase I/III small subunit: ilvH.
Step 7: (S)-2-Aceto-2-hydroxybutanoate <=> (R)-3-Hydroxy-3-methyl-2-oxopentanoate (R05069, EC 1.1.1.86). Catalysed by ketol-acid reductoisomerase: ilvC.
Step 8: (R)-3-Hydroxy-3-methyl-2-oxopentanoate <=> (R)-2,3-Dihydroxy-3-methylpentanoate. (R)-2,3-Dihydroxy-3-methylpentanoate + NADP+ <=> (R)-3-Hydroxy-3-methyl-2-oxopentanoate + NADPH + H+ (R05068, EC 1.1.1.86). Catalysed by ketol-acid reductoisomerase: ilvC.
Step 9: (R)-2,3-Dihydroxy-3-methylpentanoate => (S)-3-Methyl-2-oxopentanoic acid. (R)-2,3-Dihydroxy-3-methylpentanoate <=> (S)-3-Methyl-2-oxopentanoic acid + H2O (R05070, EC 4.2.1.9). Catalysed by dihydroxy-acid dehydratase: ilvD.
Step 10: (S)-3-Methyl-2-oxopentanoic acid => L-Isoleucine. L-Isoleucine + 2-Oxoglutarate <=> (S)-3-Methyl-2-oxopentanoic acid + L-Glutamate (R02199, EC 2.6.1.42). Catalysed by branched-chain amino acid aminotransferase: ilvE, SS37A_19560.

[Leucine biosynthesis, 2-oxoisovalerate => 2-oxoisocaproate (module M00432, complete in this genome)]
Step 1: 3-Methyl-2-oxobutanoic acid + Acetyl-CoA => alpha-Isopropylmalate. alpha-Isopropylmalate + CoA <=> Acetyl-CoA + 3-Methyl-2-oxobutanoic acid + H2O (R01213, EC 2.3.3.13). Catalysed by 2-isopropylmalate synthase: SS37A_15820, leuA (SS37A_31940).
Step 2: alpha-Isopropylmalate <=> (2R,3S)-3-Isopropylmalate. alpha-Isopropylmalate <=> 2-Isopropylmaleate + H2O (R03968, EC 4.2.1.33). Catalysed by 3-isopropylmalate/(R)-2-methylmalate dehydratase large subunit: leuC (SS37A_23020); 3-isopropylmalate/(R)-2-methylmalate dehydratase small subunit: leuD (SS37A_02550). Then: (2R,3S)-3-Isopropylmalate <=> 2-Isopropylmaleate + H2O (R04001, EC 4.2.1.33). Catalysed by 3-isopropylmalate/(R)-2-methylmalate dehydratase large subunit: leuC; 3-isopropylmalate/(R)-2-methylmalate dehydratase small subunit: leuD.
Step 3: (2R,3S)-3-Isopropylmalate => 4-Methyl-2-oxopentanoate. (2R,3S)-3-Isopropylmalate + NAD+ <=> (2S)-2-Isopropyl-3-oxosuccinate + NADH + H+ (R04426, EC 1.1.1.85). Catalysed by 3-isopropylmalate dehydrogenase: leuB2 (SS37A_32360). Then: 4-Methyl-2-oxopentanoate + CO2 <=> (2S)-2-Isopropyl-3-oxosuccinate (R01652). Non-enzymatic.

[Isoleucine biosynthesis, pyruvate => 2-oxobutanoate (module M00535, partly present)]
Step 1: Pyruvate => (R)-2-Methylmalate. Reaction R07399. No gene is listed for this step.
Step 2: (R)-2-Methylmalate => 2-Methylmaleate. (R)-2-Methylmalate <=> 2-Methylmaleate + H2O (R03896, EC 4.2.1.35). Catalysed by 3-isopropylmalate/(R)-2-methylmalate dehydratase large subunit: leuC; 3-isopropylmalate/(R)-2-methylmalate dehydratase small subunit: leuD.
Step 3: 2-Methylmaleate => D-erythro-3-Methylmalate. 2-Methylmaleate + H2O <=> D-erythro-3-Methylmalate (R03898, EC 4.2.1.35). Catalysed by 3-isopropylmalate/(R)-2-methylmalate dehydratase large subunit: leuC; 3-isopropylmalate/(R)-2-methylmalate dehydratase small subunit: leuD.
Step 4: D-erythro-3-Methylmalate => 2-Oxobutanoate. 2-Oxobutanoate + CO2 + NADH + H+ <=> D-erythro-3-Methylmalate + NAD+ (R00994, EC 1.1.1.85). Catalysed by 3-isopropylmalate dehydrogenase: leuB2.

[Further reactions]
- L-Leucine <=> 4-Methyl-2-oxopentanoate. L-Leucine + 2-Oxoglutarate <=> 4-Methyl-2-oxopentanoate + L-Glutamate (R01090, EC 2.6.1.42). Catalysed by branched-chain amino acid aminotransferase: ilvE, SS37A_19560.

[Modules complete in this genome]
- Valine/isoleucine biosynthesis, pyruvate => valine / 2-oxobutanoate => isoleucine (M00019)
- Leucine biosynthesis, 2-oxoisovalerate => 2-oxoisocaproate (M00432)
